Target: A6I5C4
Organism: Rattus norvegicus (translated from human by orthology)
Evidence: text mining, prediction, high-throughput screens or automatic expansion of pathway diagrams; not curated as such by hand
Identifier: A6I5C4

Text-mined or predicted regulation:
- Pkd1 acts on A6I5C4 [REACH; PMID 23129748, 24039875]
- A6J802 acts on A6I5C4 [REACH; PMID 32222576]
- Csnk1d (Casein kinase I isoform delta) acts on A6I5C4 [NetworKIN; PMID 17570479]
- Csnk2a2 acts on A6I5C4 [NetworKIN; PMID 17570479]
- Prkca acts on A6I5C4 [REACH; PMID 27222390]
- A6HC66 induces transcription of A6I5C4 [ExTRI; PMID 11359907, 14726529, 15833446, 16618748, 16682453, 16982770, 20724477, 21835053]
- Tp53 (Cellular tumor antigen p53) induces transcription of A6I5C4 [ExTRI; PMID 10321740, 18661553, 19763735, 21057544]
- Mef2a induces transcription of A6I5C4 [ExTRI, ReMap, DoRothEA confidence D; PMID 10973962, 15931671, 19106103]
- Sp1 (Transcription factor Sp1) induces transcription of A6I5C4 [ExTRI; PMID 16814105, 17376651, 19464346]
- A6K6Z2 induces transcription of A6I5C4 [ExTRI; PMID 19056725, 21752881]
- Cux1 induces transcription of A6I5C4 [ExTRI, ReMap, DoRothEA confidence D; PMID 14612449, 24316979]
- Egr1 induces transcription of A6I5C4 [ExTRI, PAZAR, ReMap, DoRothEA confidence B; PMID 11502738, 15449318]
- Myc (Myc proto-oncogene protein) induces transcription of A6I5C4 [ExTRI; PMID 11509615, 19602047]
- Nfe2l2 (Nuclear factor erythroid 2-related factor 2) induces transcription of A6I5C4 [ExTRI; PMID 23708697, 24180671]
- A6HJ62 induces transcription of A6I5C4 [ExTRI, ReMap, DoRothEA confidence D; PMID 24218138]
- A6IPW7 induces transcription of A6I5C4 [ExTRI; PMID 19726747]
- Bhlhe40 induces transcription of A6I5C4 [ExTRI; PMID 22967044]
- E2f3 induces transcription of A6I5C4 [ExTRI; PMID 15772702]
- Epas1 induces transcription of A6I5C4 [ExTRI; PMID 24062466]
- Esr1 induces transcription of A6I5C4 [ExTRI, PAZAR, DoRothEA confidence D; PMID 18790053]
- Ets2 induces transcription of A6I5C4 [ExTRI; PMID 15590657]
- F7FAC1 induces transcription of A6I5C4 [ExTRI; PMID 22740693]
- Hmga1 (High mobility group protein HMG-I/HMG-Y) induces transcription of A6I5C4 [ExTRI; PMID 17178855]
- Id1 (DNA-binding protein inhibitor ID-1) induces transcription of A6I5C4 [ExTRI; PMID 12000752]
- Jun (Transcription factor Jun) induces transcription of A6I5C4 [ExTRI; PMID 18495116]
- Klf8 induces transcription of A6I5C4 [ExTRI; PMID 18353772]
- Litaf (Lipopolysaccharide-induced tumor necrosis factor-alpha factor homolog) induces transcription of A6I5C4 [ExTRI; PMID 10321740]
- Mitf induces transcription of A6I5C4 [ARACNe-GTEx, ExTRI, PAZAR, DoRothEA confidence D; PMID 21791602]
- Mnx1 (Motor neuron and pancreas homeobox 1) induces transcription of A6I5C4 [ExTRI; PMID 15772702]
- Mta1 induces transcription of A6I5C4 [ExTRI; PMID 22700976]
- Myod1 induces transcription of A6I5C4 [ExTRI; PMID 10973962]
- Nfatc4 (Nuclear factor of activated T-cells, cytoplasmic 4) induces transcription of A6I5C4 [ExTRI; PMID 17242187]
- Nrg1 induces transcription of A6I5C4 [ExTRI; PMID 10473632]
- Prdm14 regulates transcription of A6I5C4 [PAZAR, DoRothEA confidence D; PMID 20953172]
- Ssrp1 (FACT complex subunit SSRP1) induces transcription of A6I5C4 [ExTRI; PMID 12612059]
- Zbtb16 induces transcription of A6I5C4 [ExTRI; PMID 17082479]
- Zfp42 induces transcription of A6I5C4 [ExTRI; PMID 20018810]
- Zfp42 induces transcription of A6I5C4 [ExTRI; PMID 20018810]
- Zglp1 induces transcription of A6I5C4 [ExTRI; PMID 16522728]
- Transcription factors without a cited paper, each regulates transcription of A6I5C4: A0A0G2JXN7, A0A8I5ZY95, A6HIJ2, A6JL60, A6KCI3, A6KIC0, Arid2, Arid3a, Atf7, Bcl11a, Cebpd, Crem, Erg, Etv1, Foxk2, Foxp2, Gata1, Grhl2, Hbp1, Hhex, Hmbox1, Hnf1b, Klf1, Kmt2a, Lyl1, Nfe2, Nr2f2, Nr3c1, Prox1, Rela, Runx3, Smad1, Sox6, Stat5b, Terf1, Tgif2, Twist1, Yy1, Zeb1, Zfp658, Zhx2, Znf740 [ReMap, DoRothEA confidence D]; A0A8I5ZMQ8, Fos, Foxa1, Tfap2c, Zfp263 [PAZAR, DoRothEA confidence D]; Ets1 [HOCOMOCO, PAZAR, DoRothEA confidence C]; Etv4, Q6MG87 [HOCOMOCO, ReMap, DoRothEA confidence C]; Foxp1, Gata2, Gata3, Hnf4a, Runx1, Spi1, Tal1 [PAZAR, ReMap, DoRothEA confidence B]; Maff, Rad21 [ENCODE-proximal]; Nfic, Nfkb2, Sox13 [ARACNe-GTEx, ReMap, DoRothEA confidence C]